Organism: Zea mays
Source: MapMan bin assignment (MapMan store resource 537)

Genes assigned to this bin (1):
- LOC103626548 (protein DETOXIFICATION 46, chloroplastic)

MapMan bin: Phytohormone action > salicylic acid > transport > salicylic acid transporter (EDS5)
Identifier: 11.8.4.1
Parent bin: Phytohormone action > salicylic acid > transport
